Polypeptide chain elongation in Pseudonocardia thermophila

Class: Protein biosynthesis. Proteins placed by automatic annotation (unreviewed entries).

Other members. Genes: efp (SAMN05443637_101164, A0A1M6NC07)
